Carbohydrate-active enzymes of one genome, by CAZy family (locus or protein name [GenBank protein]).
Glycoside Hydrolases (GH) in 14 proteins; GlycosylTransferases (GT) in 24 proteins; Polysaccharide Lyases (PL) in 1 proteins; Carbohydrate Esterases (CE) in 2 proteins; Carbohydrate-Binding Modules (CBM) in 5 proteins

GH1 (2): FD747_11400 (LacG) [QCW92231.1]; FD747_01100 [QCW90428.1]
GH13 (2): FD747_08005 [QCW91658.1]; FD747_02645 (TreC) [QCW90694.1]
GH32 (1): FD747_10490 [QCW92076.1]
GH73 (5): FD747_06005 [QCW91307.1]; FD747_05295 [QCW91169.1]; FD747_09335 [QCW91908.1]; FD747_11990 [QCW92830.1]; FD747_13775 [QCW92669.1]
GH170 (1): FD747_00735 [QCW92740.1]
GHnc (3): FD747_01900 [QCX32129.1]; FD747_10805 (SceD) [QCW92130.1]; FD747_13360 (IsaA) [QCW92588.1]
GT2 (5): FD747_01055 [QCW90420.1]; FD747_03640 [QCW90858.1]; FD747_03960 [QCW90918.1]; FD747_13330 [QCW92583.1]; FD747_13895 (PgaC) [QCW92690.1]
GT4 (10): FD747_00560 [QCW90330.1]; FD747_11485 [QCW92246.1]; FD747_00425 [QCW90304.1]; FD747_03210 [QCW90782.1]; FD747_05195 (fragment) [QCW91151.1]; FD747_07755 (BshA) [QCW91610.1]; FD747_00575 [QCW90333.1]; FD747_03215 [QCW90783.1]; FD747_01285 [QCW90454.1]; FD747_13795 (GtfA) [QCW92673.1]
GT8 (1): FD747_13790 (GtfB) [QCW92672.1]
GT26 (1): FD747_03620 [QCW90854.1]
GT28 (2): FD747_05090 [QCW91135.1]; FD747_07555 [QCW91571.1]
GT51 (3): FD747_07715 [QCW91602.1]; FD747_09995 [QCW91988.1]; FD747_09100 [QCW91864.1]
GT119 (2): FD747_05610 [QCW91231.1]; FD747_10740 [QCW92118.1]
PL8 (1): FD747_09510 [QCW91937.1]
CE4 (1): FD747_13905 (IcaB) [QCW92692.1]
CE9 (1): FD747_03945 (NagA) [QCW90915.1]
CBM50 (3): FD747_07875 (EbpS) [QCW91632.1]; FD747_04245 [QCW90973.1]; FD747_00325 (SpA) [QCW90284.1]
CBM50+CBM50 (1): FD747_03765 [QCW90883.1]
CBM50+CBM50+CBM50 (1): FD747_02585 (AaA) [QCW90683.1]

The entry described above is Staphylococcus aureus GD1696.